# Lipid metabolism > lipid trafficking > fatty acid export protein (FAX)

Organism: Cenchrus purpureus
Source: MapMan bin assignment (PLAZA 5.0)

Genes assigned to this bin (15):
- GWHGAORA002067
- GWHGAORA006833
- GWHGAORA011393
- GWHGAORA016409
- GWHGAORA016484
- GWHGAORA018686
- GWHGAORA022645
- GWHGAORA031150
- GWHGAORA045280
- GWHGAORA046643
- GWHGAORA048135
- GWHGAORA048973
- GWHGAORA051940
- GWHGAORA061971
- GWHGAORA061995

Identifier: 5.8.3
Parent bin: Lipid metabolism > lipid trafficking
